Alanine, aspartate and glutamate metabolism in unclassified Bacteroides (metagenomic species pangenome msp_0355)
Subsystem of Gut microbiome atlas model msp_0355, a genome-scale metabolic model of unclassified Bacteroides (metagenomic species pangenome msp_0355). It holds 16 reactions.
The model file names no subsystems; reactions are grouped by the subsystem or pathway that their identifiers have in BiGG, VMH, KEGG or MetaCyc, so a group may be only a fragment of its pathway.

- H2O + 2-Oxoglutaramate -> NH3 + 2-Oxoglutarate in the cytosol. 2-Oxoglutaramate amidohydrolase (EC 3.5.1.3), no gene assigned.
- NADPH + 2-Oxoglutarate + L-Glutamine + H+ -> NADP + 2 L-Glutamate in the cytosol. L-Glutamate:NADP+ oxidoreductase (transaminating) (EC 1.4.1.13), no gene assigned.
- ATP + NH3 + L-Glutamate -> ADP + Phosphate + L-Glutamine + H+ in the cytosol. L-Glutamate:ammonia ligase (ADP-forming) (EC 6.3.1.2), no gene assigned.
- H2O + L-Glutamine -> NH3 + L-Glutamate in the cytosol. L-Glutamine amidohydrolase (EC 3.5.1.2, 3.5.1.38, 6.3.5.5), no gene assigned.
- L-Glutamate + H+ -> CO2 + GABA in the cytosol. L-Glutamate 1-carboxy-lyase (EC 4.1.1.15, 4.1.1.19), no gene assigned.
- 2-Oxoglutarate + GABA <-> L-Glutamate + 4-Oxobutanoate in the cytosol. 4-Aminobutanoate:2-oxoglutarate aminotransferase (EC 2.6.1.19), no gene assigned.
- 2-Oxoglutarate + L-Aspartate <-> L-Glutamate + Oxaloacetate in the cytosol. L-Aspartate:2-oxoglutarate aminotransferase (EC 2.6.1.1), no gene assigned.
- H2O + ATP + L-Aspartate + L-Glutamine -> PPi + AMP + L-Glutamate + L-Asparagine in the cytosol. L-aspartate:L-glutamine amido-ligase (AMP-forming) (EC 6.3.5.4), no gene assigned.
- H2O + L-Asparagine -> NH3 + L-Aspartate in the cytosol. L-Asparagine amidohydrolase (EC 3.5.1.1, 3.5.1.38), no gene assigned.
- H2O + O2 + L-Aspartate -> NH3 + H2O2 + Oxaloacetate in the cytosol. L-Aspartic acid:oxygen oxidoreductase (deaminating) (EC 1.4.3.2, 1.4.3.16), no gene assigned.
- ATP + NH3 + L-Aspartate -> PPi + AMP + L-Asparagine in the cytosol. L-Aspartate:ammonia ligase (AMP-forming) (EC 6.3.1.1), no gene assigned.
- ATP + L-Aspartate + Citrulline <-> PPi + AMP + L-Argininosuccinate in the cytosol. L-Citrulline:L-aspartate ligase (AMP-forming) (EC 6.3.4.5), no gene assigned.
- L-Argininosuccinate -> L-Arginine + Fumarate in the cytosol. N-(L-Argininosuccinate) arginie-lyase (EC 4.3.2.1), no gene assigned.
- L-Glutamine + D-fructose-6-phosphate -> L-Glutamate + D-Glucosamine phosphate in the cytosol. L-Glutamine:D-fructose-6-phosphate aminotransferase (hexose (EC 2.6.1.16), no gene assigned.
- NADPH + NH3 + 2-Oxoglutarate + H+ -> H2O + NADP + L-Glutamate in the cytosol. L-Glutamate:NADP+ oxidoreductase (deaminating) (EC 1.4.1.3, 1.4.1.4), no gene assigned.
- H2O + 2-Oxosuccinamate -> NH3 + Oxaloacetate in the cytosol. 2-Oxosuccinamate amidohydrolase (EC 3.5.1.3), no gene assigned.